Pathway: Carbon fixation in photosynthetic organisms - Wallemia ichthyophaga
KEGG pathway wic00710
Organism: Wallemia ichthyophaga (Eukaryotes > Fungi > Basidiomycetes > Wallemiomycetes)
Genes are placed on KEGG's reference pathway by orthology. The organism may not use every step.
Class: Metabolism > Energy metabolism

[Reductive pentose phosphate cycle (Calvin cycle) (module M00165, partly present)]
(1) CO2 + D-Ribulose 1,5-bisphosphate => 3-Phospho-D-glycerate. Reaction R00024. No gene is listed for this step.
(2) 3-Phospho-D-glycerate => 3-Phospho-D-glyceroyl phosphate. ATP + 3-Phospho-D-glycerate <=> ADP + 3-Phospho-D-glyceroyl phosphate (R01512, EC 2.7.2.3). Catalysed by phosphoglycerate kinase: J056_004075.
(3) 3-Phospho-D-glyceroyl phosphate => D-Glyceraldehyde 3-phosphate. D-Glyceraldehyde 3-phosphate + Orthophosphate + NAD+ <=> 3-Phospho-D-glyceroyl phosphate + NADH + H+ (R01061, EC 1.2.1.12). Catalysed by glyceraldehyde 3-phosphate dehydrogenase (phosphorylating): J056_001263.
(4) D-Glyceraldehyde 3-phosphate <=> Glycerone phosphate (R01015, EC 5.3.1.1). Catalysed by triosephosphate isomerase (TIM): J056_001904.
(5) D-Glyceraldehyde 3-phosphate + Glycerone phosphate => D-Fructose 1,6-bisphosphate. D-Fructose 1,6-bisphosphate <=> Glycerone phosphate + D-Glyceraldehyde 3-phosphate (R01068, EC 4.1.2.13). Catalysed by fructose-bisphosphate aldolase, class I: J056_002384; fructose-bisphosphate aldolase, class II: J056_001841.
(6) D-Fructose 1,6-bisphosphate => D-Fructose 6-phosphate. D-Fructose 1,6-bisphosphate + H2O <=> D-Fructose 6-phosphate + Orthophosphate (R00762, EC 3.1.3.11). Catalysed by fructose-1,6-bisphosphatase I: J056_003292.
(7) D-Fructose 6-phosphate + D-Glyceraldehyde 3-phosphate => D-Erythrose 4-phosphate + D-Xylulose 5-phosphate. Reaction R01067. No gene is listed for this step.
(8) D-Erythrose 4-phosphate + Glycerone phosphate => Sedoheptulose 1,7-bisphosphate. Sedoheptulose 1,7-bisphosphate <=> Glycerone phosphate + D-Erythrose 4-phosphate (R01829, EC 4.1.2.13). Catalysed by fructose-bisphosphate aldolase, class I: J056_002384; fructose-bisphosphate aldolase, class II: J056_001841.
(9) From the product of step 7: D-Erythrose 4-phosphate + D-Fructose 6-phosphate => Sedoheptulose 7-phosphate + D-Glyceraldehyde 3-phosphate. Sedoheptulose 7-phosphate + D-Glyceraldehyde 3-phosphate <=> D-Erythrose 4-phosphate + D-Fructose 6-phosphate (R08575, EC 2.2.1.2). Catalysed by transaldolase: J056_001911, J056_003631.
(10) From the product of step 8: Sedoheptulose 1,7-bisphosphate => Sedoheptulose 7-phosphate. Reaction R01845. No gene is listed for this step.
(11) Sedoheptulose 7-phosphate + D-Glyceraldehyde 3-phosphate => D-Ribose 5-phosphate + D-Xylulose 5-phosphate. Reaction R01641. No gene is listed for this step.
(12) D-Ribose 5-phosphate => D-Ribulose 5-phosphate. Reaction R01056. No gene is listed for this step.
(13) From the product of step 11: D-Xylulose 5-phosphate => D-Ribulose 5-phosphate. D-Ribulose 5-phosphate <=> D-Xylulose 5-phosphate (R01529, EC 5.1.3.1). Catalysed by ribulose-phosphate 3-epimerase: J056_002935.
(14) D-Ribulose 5-phosphate => D-Ribulose 1,5-bisphosphate. Reaction R01523. No gene is listed for this step.

[C4-dicarboxylic acid cycle, phosphoenolpyruvate carboxykinase type (module M00170, partly present)]
(1) Phosphoenolpyruvate => Oxaloacetate. Reaction R00345. No gene is listed for this step.
(2) Oxaloacetate <=> L-Aspartate. L-Aspartate + 2-Oxoglutarate <=> Oxaloacetate + L-Glutamate (R00355, EC 2.6.1.1). Catalysed by aspartate aminotransferase, cytoplasmic: J056_001412.
(3) L-Aspartate <=> Oxaloacetate. Reaction R00355 (J056_001412), as in step 2 of module M00170.
(4) Oxaloacetate => Phosphoenolpyruvate. ATP + Oxaloacetate <=> ADP + Phosphoenolpyruvate + CO2 (R00341, EC 4.1.1.49). Catalysed by phosphoenolpyruvate carboxykinase (ATP): J056_002313.

[Further reactions]
Oxaloacetate => (S)-Malate. (S)-Malate + NAD+ <=> Oxaloacetate + NADH + H+ (R00342, EC 1.1.1.37). Catalysed by malate dehydrogenase: J056_002821, J056_004699.
Pyruvate <=> L-Alanine. L-Alanine + 2-Oxoglutarate <=> Pyruvate + L-Glutamate (R00258, EC 2.6.1.2). Catalysed by alanine transaminase: J056_000007.
(S)-Malate <=> Pyruvate + CO2. (S)-Malate + NADP+ <=> Pyruvate + CO2 + NADPH + H+ (R00216, EC 1.1.1.40). Catalysed by malate dehydrogenase (oxaloacetate-decarboxylating)(NADP+): J056_001737.
